Organism: Daucus carota
Source: MapMan bin assignment (PLAZA 5.0)

Genes assigned to this bin (2):
- DCAR_002319
- DCAR_001956

MapMan bin: Photosynthesis > CAM/C4 photosynthesis > phosphoenolpyruvate (PEP) carboxylase activity > PEP carboxylase regulatory kinase (PPCK)
Identifier: 1.4.1.2
Parent bin: Photosynthesis > CAM/C4 photosynthesis > phosphoenolpyruvate (PEP) carboxylase activity
